Phenylalanine, tyrosine and tryptophan biosynthesis in Glaciecola sp. (strain 4H-3-7+YE-5)
Subsystem of Path2Models BMID000000140999, a genome-scale metabolic model of Glaciecola sp. (strain 4H-3-7+YE-5). It holds 30 reactions and 39 genes.
The model assigns no subsystems; reactions are grouped by the KEGG pathway of their KEGG reaction, so a group may be only a fragment of its pathway. Arrows are two-way because the pipeline did not curate directions.

1. L-serine hydro-lyase [adding 1-C-(indol-3-yl)glycerol 3-phosphate; L-tryptophan and glyceraldehyde-3-phosphate-forming] (MNXR5139_i), EC 4.2.1.20
   H2O + D-glyceraldehyde 3-phosphate + L-tryptophan zwitterion <=> L-serine + (1S,2R)-1-C-(indol-3-yl)glycerol 3-phosphate(2-)  (intracellular)
   Genes: Glaag_2909 or Glaag_2910 or MetaCyc_GH3Q_2973_MONOMER or MetaCyc_GH3Q_2974_MONOMER
   KEGG R02722

2. (1S,2R)-1-C-(indol-3-yl)glycerol 3-phosphate D-glyceraldehyde-3-phosphate-lyase (MNXR5141_i), EC 4.1.2.8, 4.2.1.20
   indole + D-glyceraldehyde 3-phosphate <=> (1S,2R)-1-C-(indol-3-yl)glycerol 3-phosphate(2-)  (intracellular)
   Genes: Glaag_2910 or MetaCyc_GH3Q_2973_MONOMER or MetaCyc_GH3Q_2974_MONOMER
   KEGG R02340

3. 1-(2-Carboxyphenylamino)-1-deoxy-D-ribulose-5-phosphate carboxy-lyase(cyclizing) (MNXR3091_i), EC 4.1.1.48
   H(+) + 1-(2-carboxylatophenylamino)-1-deoxy-D-ribulose 5-phosphate(3-) <=> CO(2) + H2O + (1S,2R)-1-C-(indol-3-yl)glycerol 3-phosphate(2-)  (intracellular)
   Genes: Glaag_2908 or MetaCyc_GH3Q_2972_MONOMER
   KEGG R03508

4. prephenate hydro-lyase (decarboxylating; phenylpyruvate-forming) (MNXR4404_i), EC 1.3.1.12, 4.2.1.51, 4.2.1.91
   H(+) + prephenate <=> CO(2) + H2O + keto-phenylpyruvate  (intracellular)
   Genes: Glaag_2739 or MetaCyc_GH3Q_2802_MONOMER
   KEGG R01373

5. L-arogenate hydro-lyase (decarboxylating; L-phenylalanine-forming) (MNXR8552_i), EC 4.2.1.51, 4.2.1.91
   H(+) + L-arogenate(1-) <=> CO(2) + H2O + L-phenylalanine  (intracellular)
   Genes: Glaag_2739
   KEGG R00691

6. Prephenate:NAD+ oxidoreductase(decarboxylating) (MNXR4402_i), EC 1.3.1.12, 1.3.1.43, 1.3.1.52
   prephenate + NAD(+) <=> NADH(2-) + CO(2) + 3-(4-hydroxyphenyl)pyruvate  (intracellular)
   Genes: Glaag_2741
   KEGG R01728

7. L-tyrosine:2-oxoglutarate aminotransferase (MNXR32524_i), EC 2.6.1.1, 2.6.1.5, 2.6.1.57, 2.6.1.9
   2-oxoglutarate + L-tyrosine zwitterion <=> 3-(4-hydroxyphenyl)pyruvate + L-glutamate  (intracellular)
   Genes: Glaag_0274 or Glaag_1441 or MetaCyc_GH3Q_280_MONOMER
   KEGG R00734

8. Prephenate:NADP+ oxidoreductase(decarboxylating) (MNXR4403_i), EC 1.3.1.13, 1.3.1.43
   CO(2) + 3-(4-hydroxyphenyl)pyruvate + NADPH <=> NADP(+) + prephenate  (intracellular)
   Genes: Glaag_2741
   KEGG R01730

9. Shikimate:NADP+ 3-oxidoreductase (MNXR55917_i), EC 1.1.1.25, 1.1.1.282
   H(+) + NADPH + 3-Dehydroshikimate <=> NADP(+) + shikimate  (intracellular)
   Genes: Glaag_0031 or MetaCyc_GH3Q_31_MONOMER
   KEGG R02413

10. ATP:shikimate 3-phosphotransferase (MNXR4842_i), EC 2.7.1.71
   H(+) + 3-phosphoshikimate + ADP <=> ATP + shikimate  (intracellular)
   Genes: Glaag_0732 or MetaCyc_GH3Q_596_MONOMER or MetaCyc_GH3Q_755_MONOMER
   KEGG R02412

11. Shikimate:pyrroloquinoline-quinone 3-oxidoreductase (MNXR59365_i), EC 1.1.5.8, 1.1.99.25
   3-Dehydroshikimate + pyrroloquinoline quinol(3-) <=> pyrroloquinoline quinone + shikimate  (intracellular)
   Genes: Glaag_0031
   KEGG R02415

12. shikimate:NAD+ 3-oxidoreductase (MNXR56274_i), EC 1.1.1.-, 1.1.1.25, 1.1.1.282
   H(+) + NADH(2-) + 3-Dehydroshikimate <=> shikimate + NAD(+)  (intracellular)
   Genes: Glaag_0031
   KEGG R06847

13. L-phenylalanine:NAD+ oxidoreductase (deaminating) (MNXR7121_i), EC 1.4.1.20, 1.4.1.9
   H2O + NAD(+) + L-phenylalanine <=> H(+) + NADH(2-) + NH4(+) + keto-phenylpyruvate  (intracellular)
   Genes: Glaag_0274 or Glaag_1441
   KEGG R00688

14. chorismate pyruvate-lyase (amino-accepting; anthranilate-forming) (MNXR729_i), EC 4.1.3.27
   H(+) + anthranilate + H2O + pyruvate <=> NH4(+) + chorismate(2-)  (intracellular)
   Genes: Glaag_2905 or Glaag_2906
   KEGG R00985

15. 5-O-(1-Carboxyvinyl)-3-phosphoshikimate phosphate-lyase (chorismate-forming) (MNXR1160_i), EC 4.2.3.5
   chorismate(2-) + phosphate <=> 5-O-(1-carboxylatovinyl)-3-phosphonatoshikimate  (intracellular)
   Genes: Glaag_2789 or MetaCyc_GH3Q_2853_MONOMER
   KEGG R01714

16. Phosphoenolpyruvate:3-phosphoshikimate 5-O-(1-carboxyvinyl)-transferase (MNXR4464_i), EC 2.5.1.19
   3-phosphoshikimate + phosphoenolpyruvate <=> 5-O-(1-carboxylatovinyl)-3-phosphonatoshikimate + phosphate  (intracellular)
   Genes: Glaag_2519 or MetaCyc_GH3Q_2580_MONOMER
   KEGG R03460

17. Chorismate pyruvate-lyase (amino-accepting) (MNXR32743_i), EC 4.1.3.27
   H(+) + anthranilate + pyruvate + L-glutamate <=> chorismate(2-) + L-glutamine zwitterion  (intracellular)
   Genes: Glaag_2905 or Glaag_2906 or MetaCyc_GH3Q_76_MONOMER or MetaCyc_GH3Q_742_MONOMER or MetaCyc_GH3Q_2969_MONOMER or MetaCyc_GH3Q_2970_MONOMER
   KEGG R00986

18. Chorismate pyruvatemutase (MNXR1159_i), EC 5.4.99.5
   chorismate(2-) <=> prephenate  (intracellular)
   Genes: Glaag_2739 or Glaag_2741 or MetaCyc_GH3Q_2802_MONOMER or MetaCyc_GH3Q_2804_MONOMER
   KEGG R01715

19. L-Phenylalanine:oxygen oxidoreductase (deaminating) (MNXR10200_i), EC 1.4.3.2
   H2O + dioxygen + L-phenylalanine <=> NH4(+) + keto-phenylpyruvate + hydrogen peroxide  (intracellular)
   Genes: Glaag_0274 or Glaag_1441
   KEGG R00689

20. L-Tyrosine:oxygen oxidoreductase (deaminating) (MNXR14134_i), EC 1.4.3.2
   H(+) + H2O + dioxygen + L-tyrosine zwitterion <=> H(+) + NH4(+) + 3-(4-hydroxyphenyl)pyruvate + hydrogen peroxide  (intracellular)
   Genes: Glaag_0274 or Glaag_1441
   KEGG R00729

21. L-tyrosine:pyruvate aminotransferase (MNXR18726_i), EC 2.6.1.58
   pyruvate + L-tyrosine zwitterion <=> 3-(4-hydroxyphenyl)pyruvate + L-alanine zwitterion  (intracellular)
   Genes: Glaag_0274 or Glaag_1441
   KEGG R09254

22. L-phenylalanine:pyruvate aminotransferase (MNXR8072_i), EC 2.6.1.58
   pyruvate + L-phenylalanine <=> keto-phenylpyruvate + L-alanine zwitterion  (intracellular)
   Genes: Glaag_0274 or Glaag_1441
   KEGG R00692

23. L-Phenylalanine:2-oxoglutarate aminotransferase (MNXR32168_i), EC 2.6.1.1, 2.6.1.24, 2.6.1.42, 2.6.1.5, 2.6.1.57, 2.6.1.58, 2.6.1.60, 2.6.1.7, 2.6.1.9
   2-oxoglutarate + L-phenylalanine <=> keto-phenylpyruvate + L-glutamate  (intracellular)
   Genes: Glaag_1441 or Glaag_0274 or MetaCyc_GH3Q_280_MONOMER
   KEGG R00694

24. L-Phenylalanine,tetrahydrobiopterin:oxygen oxidoreductase (4-hydroxylating) (MNXR4243_i), EC 1.14.16.1
   5,6,7,8-tetrahydrobiopterin + dioxygen + L-phenylalanine <=> H2O + D-erythro-7,8-dihydrobiopterin + L-tyrosine zwitterion  (intracellular)
   Genes: Glaag_1329
   KEGG R01795

25. L-serine hydro-lyase (adding indole; L-tryptophan-forming) (MNXR5140_i), EC 4.2.1.122, 4.2.1.20
   H2O + L-tryptophan zwitterion <=> indole + L-serine  (intracellular)
   Genes: Glaag_2909 or Glaag_2910 or MetaCyc_GH3Q_2973_MONOMER or MetaCyc_GH3Q_2974_MONOMER
   KEGG R00674

26. Phosphoenolpyruvate:D-erythrose-4-phosphate C-(1-carboxyvinyl)transferase (phosphate hydrolysing, 2-carboxy-2-oxoethyl-forming) (MNXR1486_i), EC 2.5.1.54, 4.1.2.15
   H2O + D-erythrose 4-phosphate(2-) + phosphoenolpyruvate <=> 7-phospho-2-dehydro-3-deoxy-D-arabino-heptonate + phosphate  (intracellular)
   Genes: Glaag_2622 or Glaag_2742 or MetaCyc_GH3Q_2684_MONOMER or MetaCyc_GH3Q_2805_MONOMER
   KEGG R01826

27. 2-Dehydro-3-deoxy-D-arabino-heptonate 7-phosphate phosphate-lyase (cyclyzing) (MNXR1594_i), EC 4.2.3.4, 4.6.1.3
   (-)-3-dehydroquinate + phosphate <=> 7-phospho-2-dehydro-3-deoxy-D-arabino-heptonate  (intracellular)
   Genes: Glaag_0731 or MetaCyc_GH3Q_754_MONOMER
   KEGG R03083

28. N-(5-Phospho-D-ribosyl)anthranilate:pyrophosphate phosphoribosyl-transferase (MNXR55047_i), EC 2.4.2.18
   anthranilate + 5-phosphoribosyl diphosphate <=> diphosphate(3-) + N-(5-phosphonato-beta-D-ribosyl)anthranilate  (intracellular)
   Genes: Glaag_2907 or MetaCyc_GH3Q_2971_MONOMER
   KEGG R01073

29. N-(5-Phospho-beta-D-ribosyl)anthranilate ketol-isomerase (MNXR4422_i), EC 5.3.1.24
   N-(5-phosphonato-beta-D-ribosyl)anthranilate <=> 1-(2-carboxylatophenylamino)-1-deoxy-D-ribulose 5-phosphate(3-)  (intracellular)
   Genes: Glaag_2908 or MetaCyc_GH3Q_2972_MONOMER
   KEGG R03509

30. 3-Dehydroquinate hydro-lyase (MNXR55233_i), EC 4.2.1.10
   H2O + 3-Dehydroshikimate <=> (-)-3-dehydroquinate  (intracellular)
   Genes: Glaag_0094 or MetaCyc_GH3Q_100_MONOMER
   KEGG R03084

Genes: Glaag_2909, Glaag_2910, MetaCyc_GH3Q_2973_MONOMER, MetaCyc_GH3Q_2974_MONOMER, Glaag_0274, Glaag_1441, MetaCyc_GH3Q_280_MONOMER, Glaag_1329, Glaag_2622, Glaag_2742, MetaCyc_GH3Q_2684_MONOMER, MetaCyc_GH3Q_2805_MONOMER, Glaag_2789, MetaCyc_GH3Q_2853_MONOMER, Glaag_2908, MetaCyc_GH3Q_2972_MONOMER, Glaag_2907, MetaCyc_GH3Q_2971_MONOMER, Glaag_2905, Glaag_2906, MetaCyc_GH3Q_76_MONOMER, MetaCyc_GH3Q_742_MONOMER, MetaCyc_GH3Q_2969_MONOMER, MetaCyc_GH3Q_2970_MONOMER, Glaag_2739, Glaag_2741, MetaCyc_GH3Q_2802_MONOMER, MetaCyc_GH3Q_2804_MONOMER, Glaag_2519, MetaCyc_GH3Q_2580_MONOMER, Glaag_0732, MetaCyc_GH3Q_596_MONOMER, MetaCyc_GH3Q_755_MONOMER, Glaag_0031, MetaCyc_GH3Q_31_MONOMER, Glaag_0094, MetaCyc_GH3Q_100_MONOMER, Glaag_0731, MetaCyc_GH3Q_754_MONOMER